(R)-pantothenate biosynthesis in Streptomyces indicus

Class: Cofactor biosynthesis. Proteins placed by automatic annotation (unreviewed entries).

Sub-pathway: (R)-pantoate from 3-methyl-2-oxobutanoate
Step 1 of 2: 3-methyl-2-oxobutanoate hydroxymethyltransferase (EC 2.1.2.11). Genes: panB (SAMN05421806_104130, A0A1G8YLI2)
  (6R)-5,10-methylene-5,6,7,8-tetrahydrofolate + 3-methyl-2-oxobutanoate + H2O = 2-dehydropantoate + (6S)-5,6,7,8-tetrahydrofolate [RHEA:11824]
Step 2 of 2: 2-dehydropantoate 2-reductase (EC 1.1.1.169). Genes: SAMN05421806_107129 (A0A1G9BLX3)
  (R)-pantoate + NADP(+) = 2-dehydropantoate + NADPH + H(+) [RHEA:16233]

Sub-pathway: beta-alanine from L-aspartate
Step 1 of 1: aspartate 1-decarboxylase (EC 4.1.1.11). Genes: panD (SAMN05421806_101577, A0A1G8U372)
  L-aspartate + H(+) = beta-alanine + CO2 [RHEA:19497]

Sub-pathway: (R)-pantothenate from (R)-pantoate and beta-alanine
Step 1 of 1: pantoate--beta-alanine ligase (AMP-forming) (EC 6.3.2.1). Genes: panC (SAMN05421806_107208, A0A1G9BS76)
  (R)-pantoate + beta-alanine + ATP = (R)-pantothenate + AMP + diphosphate + H(+) [RHEA:10912]
